Quinolate metabolism in Mola mola

Class: Secondary metabolite metabolism. Proteins placed by automatic annotation (unreviewed entries).

Member: aminocarboxymuconate-semialdehyde decarboxylase (EC 4.1.1.45). Genes: ENSMMOG00000005471.1 (A0A3Q3W5R7)
  (2Z,4Z)-2-amino-3-carboxymuconate 6-semialdehyde + H(+) = 2-aminomuconate 6-semialdehyde + CO2 [RHEA:16557]
